Pathway: Integrin signaling - Trichoderma atroviride
KEGG pathway tatv04518
Organism: Trichoderma atroviride (Eukaryotes > Fungi > Ascomycetes > Sordariomycetes)
Genes are placed on KEGG's reference pathway by orthology. The organism may not use every step.

## Genes
* TrAtP1_011244 (25780654): (RefSeq) uncharacterized protein [K03083; EC 2.7.11.26]
* TrAtP1_001953 (25781846): Ras-related C3 botulinum toxin substrate 1 [K04392]
* TrAtP1_012321 (25781152): cell division control protein 42 [K04393]
* TrAtP1_008189 (25779661): collagen type I alpha [K06236]
* TrAtP1_008238 (25780286): (RefSeq) uncharacterized protein [K07203; EC 2.7.11.1]
